Pathway: Aminobenzoate degradation - Lacticaseibacillus rhamnosus GG
KEGG pathway lrh00627
Organism: Lacticaseibacillus rhamnosus GG (Prokaryotes > Bacteria > Bacilli > Lacticaseibacillus)
Projected from a reference pathway through KEGG orthologs, so not all of it need apply to this organism.
Class: Metabolism > Xenobiotics biodegradation and metabolism

[Reactions]
* Benzoyl phosphate => Benzoate. Benzoyl phosphate + H2O <=> Benzoate + Orthophosphate (R01421, EC 3.6.1.7). Catalysed by acylphosphatase: acyP (LGG_01723).
* Benzamide => Benzoate. Benzamide + H2O <=> Benzoate + Ammonia (R05590, EC 3.5.1.4). Catalysed by amidase: amiC (LGG_02292).
* Gallate => 1,2,3-Trihydroxybenzene. Gallate <=> 1,2,3-Trihydroxybenzene + CO2 (R03247, EC 4.1.1.59). Catalysed by gallate decarboxylase subunit C: ubiD (LGG_02656).
